Isoprenoid biosynthesis in Terrihabitans soli IZ6

Genome GCF_014191545.1 (Alphaproteobacteria); 10 of 18 orthologous groups present.

- GlpA, Glycerol-3-phosphate dehydrogenase (COG0578; EC 1.1.5.3): IZ6_RS07675 (WP_222877397.1, 404 aa), IZ6_RS14850 (WP_222875813.1, 504 aa), IZ6_RS15415 (WP_222875910.1, 522 aa)
  a quinone + sn-glycerol 3-phosphate = dihydroxyacetone phosphate + a quinol
- GpsA, Glycerol-3-phosphate dehydrogenase (COG0240; EC 1.1.1.94): IZ6_RS01230 (WP_222876217.1, 326 aa)
  (1) sn-glycerol 3-phosphate + NAD(+) = dihydroxyacetone phosphate + NADH + H(+). (2) sn-glycerol 3-phosphate + NADP(+) = dihydroxyacetone phosphate + NADPH + H(+)
- LldD, Isopentenyl-diphosphate delta-isomerase (COG1304; EC 5.3.3.2): IZ6_RS06375 (WP_222877161.1, 347 aa), IZ6_RS15045 (WP_222875848.1, 379 aa)
  isopentenyl diphosphate = dimethylallyl diphosphate
- Dxr, 1-deoxy-D-xylulose 5-phosphate reductoisomerase (COG0743; EC 1.1.1.267): IZ6_RS07570 (WP_225874035.1, 401 aa)
  2-C-methyl-D-erythritol 4-phosphate + NADP(+) = 1-deoxy-D-xylulose 5-phosphate + NADPH + H(+)
- IspA, Geranylgeranyl pyrophosphate synthase (COG0142; EC 2.5.1.10): IZ6_RS04625 (WP_225874002.1, 337 aa), IZ6_RS13620 (WP_222877638.1, 290 aa)
  isopentenyl diphosphate + (2E)-geranyl diphosphate = (2E,6E)-farnesyl diphosphate + diphosphate
- IspD, 2-C-methyl-D-erythritol 4-phosphate cytidylyltransferase (COG1211; EC 2.7.7.60): IZ6_RS08840 (WP_222874705.1, 391 aa)
  2-C-methyl-D-erythritol 4-phosphate + CTP + H(+) = 4-CDP-2-C-methyl-D-erythritol + diphosphate
- IspE, 4-diphosphocytidyl-2-C-methyl-D-erythritol 2-phosphate synthase (COG1947; EC 2.7.1.148): IZ6_RS04620 (WP_222876838.1, 288 aa)
  4-CDP-2-C-methyl-D-erythritol + ATP = 4-CDP-2-C-methyl-D-erythritol 2-phosphate + ADP + H(+)
- IspF, 2-C-methyl-D-erythritol 2,4-cyclodiphosphate synthase (COG0245; EC 4.6.1.12): IZ6_RS08840 (WP_222874705.1, 391 aa)
  4-CDP-2-C-methyl-D-erythritol 2-phosphate = 2-C-methyl-D-erythritol 2,4-cyclic diphosphate + CMP
- IspG, 4-hydroxy-3-methylbut-2-enyl diphosphate synthase IspG/GcpE (COG0821; EC 1.17.7.1;EC 1.17.7.3): IZ6_RS00475 (WP_222876079.1, 421 aa)
  (2E)-4-hydroxy-3-methylbut-2-enyl diphosphate + 2 oxidized [2Fe-2S]-[ferredoxin] + H2O = 2-C-methyl-D-erythritol 2,4-cyclic diphosphate + 2 reduced [2Fe-2S]-[ferredoxin] + H(+); (2E)-4-hydroxy-3-methylbut-2-enyl diphosphate + oxidized [flavodoxin] + H2O + 2 H(+) = 2-C-methyl-D-erythritol 2,4-cyclic diphosphate + reduced [flavodoxin]
- IspH, 4-Hydroxy-3-methylbut-2-enyl diphosphate reductase IspH (COG0761; EC 1.17.7.4): IZ6_RS04475 (WP_222876811.1, 324 aa)
  (1) isopentenyl diphosphate + 2 oxidized [2Fe-2S]-[ferredoxin] + H2O = (2E)-4-hydroxy-3-methylbut-2-enyl diphosphate + 2 reduced [2Fe-2S]-[ferredoxin] + 2 H(+). (2) dimethylallyl diphosphate + 2 oxidized [2Fe-2S]-[ferredoxin] + H2O = (2E)-4-hydroxy-3-methylbut-2-enyl diphosphate + 2 reduced [2Fe-2S]-[ferredoxin] + 2 H(+)
Not found in this genome: DAK1 (COG2376), GldA (COG0371), PksG (COG3425), HMG1 (COG1257), ERG12 (COG1577), ERG8 (COG3890), MVD1 (COG3407), Idi (COG1443)
